Fusarium fujikuroi IMI 58289 (Fusfu1)
=====================================

Carbohydrate-active enzymes of this genome, by CAZy family (JGI protein ids).
Taxonomy ID: 1279085
Lineage: cellular organisms; Eukaryota; Opisthokonta; Fungi; Dikarya; Ascomycota; saccharomyceta; Pezizomycotina; leotiomyceta; sordariomyceta; Sordariomycetes; Hypocreomycetidae; Hypocreales; Nectriaceae; Fusarium; Fusarium fujikuroi species complex; Fusarium fujikuroi
PMID: 23825955
Glycoside Hydrolases (GH) in 305 proteins; GlycosylTransferases (GT) in 117 proteins; Polysaccharide Lyases (PL) in 25 proteins; Carbohydrate Esterases (CE) in 42 proteins; Auxiliary Activitys (AA) in 74 proteins; Carbohydrate-Binding Modules (CBM) in 71 proteins

GH1
  4836
  3710
  189
  14629
GH2
  2013
  12756
  1674
  9389
  13290
  7580
  5311
  5326
  13413
GH3
  13628
  8801
  3582
  9646
  7775
  13799
  3512
  14576
  12671
  5049
  8787
  11412
  1627
  14391
  13042
  13310
  1870
  1931
  8044
  5268
  14154
  64
  13097
  13754
GH5
  3839
  3975
  248
  6395
  5966
  3692
  8812
  9331
  11515
  9082
  9823
  9279
  3729
  1051
  13518
  7538
  13935
GH7
  14275
  9108
GH7+CBM1
  999
GH10
  11358
GH10+CBM1
  6855
GH11
  13115
  8150
  11046
GH12
  2026
  5408
  14512
  6161
GH13
  662
  12658
  6777
  9484
  1896
  6699
  13204
  13889
GH13+GH133
  2628
GH15
  797
GH15+CBM20
  11323
  5915
GH16
  4628
  3223
  11646
  11519
  14557
  2686
  4973
  13880
  10021
  1862
  8652
  3315
  7810
  6307
  4648
  14017
  12458
  1851
  5719
  6285
  13713
  2181
  13235
GH17
  644
  12818
  2903
  6091
  3221
  8247
GH18
  10298
  13055
  8590
  1446
  12306
  12766
  6175
  5563
  4069
  10066
  792
  13504
GH18+CBM18+GH18
  7941
GH20
  8
  10312
  8046
  612
GH24
  13750
GH27
  10777
  9361
GH27+CBM35
  13731
GH28
  13366
  6588
  11589
  11546
  4004
  2108
  13530
  5212
GH29
  6489
  3785
GH30
  11638
  11684
GH31
  12929
  9002
  8052
  9376
  3925
  8800
  3251
  5568
GH32
  13383
  10768
  12580
  6322
  13867
GH32+CBM38
  12581
GH33
  10536
GH35
  12554
  13301
GH36
  2050
  1418
  10528
  73
GH37
  7382
  9787
GH38
  4689
GH39
  8039
  13570
  9649
  10616
  8204
GH43
  7561
  8299
  2751
  14469
  10807
  4293
  11460
  11639
  8041
  14301
  9650
  12553
  14468
  13563
GH43+CBM35
  5370
  11341
GH43+CBM6
  13675
GH43+CBM91
  6923
  13105
  13676
  9366
  11100
  5195
  10325
  10475
  13361
GH45+CBM1
  7811
GH47
  10942
  7348
  1579
  12552
  1506
  3597
  958
  172
  5946
  12711
GH49
  3932
GH51
  4013
  5203
GH53
  10361
GH54+CBM42
  13894
  14789
GH55
  3136
  5031
GH55+CBM50+CBM50
  11630
GH62
  3921
GH63
  5852
GH64
  10020
  7897
GH65
  11574
GH67
  11682
  13121
GH71
  13070
GH71+CBM24+CBM24
  8040
GH72
  5631
  7187
GH72+CBM43
  10821
GH75
  9083
  12211
GH76
  4486
  14277
  2911
  11821
  8645
  13224
  2682
  6876
GH78
  13802
  13643
  14626
  10503
  13639
  12672
  878
  6799
  14443
GH79
  14444
  9382
GH81
  2029
  8981
GH81+CBM92
  12931
GH88
  9365
  8445
  13720
GH93
  8045
  14311
  13084
  8096
GH95
  3708
  10456
GH105
  1871
  12758
  13673
  8179
GH114
  7392
  541
GH115
  13815
  12817
GH125
  12183
  8769
  9130
GH127
  8222
  518
GH128
  12196
  10581
  11645
  1279
GH132
  543
  2391
GH134
  7957
GH139
  6359
GH141
  13743
GH142
  9295
GH146
  14099
GH152
  8631
GH154
  5841
  8443
  13719
GHnc
  1294
  7176
  1695
  2002
  8346
GT1
  12909
  351
  12084
  1997
  8284
  9301
  10261
  7322
  13640
  217
  11134
  9897
  1339
GT2
  1973
  5371
  1556
  10502
  6162
  11521
  11014
  11027
  7627
  12423
  12304
  10329
  14145
  623
  6935
  7150
  5106
  2494
  5315
  9347
  11028
  13540
GT3
  4697
GT4
  1456
  228
  12208
  11948
  10211
GT8
  10314
  3848
  10932
  13421
  6980
  4167
  10296
GT15
  4202
  2844
  2584
  10417
  7509
GT17
  9628
  9785
GT20
  6113
  2295
  5644
GT21
  5546
GT22
  664
  4591
  2527
  9869
GT24
  6096
GT31
  2317
  2120
GT32
  8352
  3157
  13852
  7551
  13905
  11782
GT33
  2927
GT34
  4629
  12013
GT35
  2946
GT39
  345
  963
  8314
GT41
  10966
GT48
  6089
GT50
  3197
GT57
  9804
  7734
GT58
  2576
GT59
  2591
GT62
  7174
  4664
  12158
GT64
  2069
  12019
GT66
  1147
GT69
  12402
  964
  8411
GT71
  14263
  14079
  3571
GT76
  3278
GT90
  10337
  474
  1904
  7050
  4816
  9235
GTnc
  8654
  3208
  5178
  13151
  10269
  8148
  11644
  7330
  11377
  10501
  1204
  5521
PL1
  12550
  11192
  266
  5216
  12871
  3317
  11995
  3693
  3224
  2027
PL1+CBM1
  6514
PL3
  7262
  13223
  7263
  14232
  3636
  12549
  7917
PL4
  927
  5717
PL9
  11332
  14180
PL26
  14308
PL42
  6486
  11189
CE1
  10367
  11604
  7881
CE2
  11140
CE3
  3732
CE4
  1125
  9747
  12706
  5317
  5318
  12755
CE5
  11615
  1644
  6670
  6598
  6555
  7819
  312
  1643
  12375
  12953
  14320
CE8
  13367
  4027
  14160
CE8+CE8+CE8+CE8
  11988
CE9
  8786
CE12
  3628
  12820
  6477
CE16
  6393
  7944
  13109
  11669
CEnc
  2209
  6298
  11672
  9729
CEnc+GH43
  11813
AA1
  11427
  3924
  10690
  5805
  2921
  9176
  13918
  6303
  3241
  6869
  10123
  6409
AA2
  7674
  6392
  652
AA3
  8793
  11902
  8036
  14802
  14483
  2815
  14505
  1835
  9758
  13128
  5577
  10449
  3858
  4031
  12946
  9372
  6360
  13250
  14244
  1779
  14055
  12974
AA4
  6543
AA5
  9402
AA6
  14800
  484
AA7
  11956
  10400
AA8
  10635
AA8+AA3
  3627
  13256
AA8+AA3+CBM1
  8007
AA9
  12522
  11579
  5709
  13124
  7645
  2778
  11359
  13168
  3657
  11076
AA9+CBM1
  13927
  6142
AA9+CBM18
  2488
AA11
  7855
  5686
  1484
  14001
AA12
  3295
AA13
  10582
AA14
  12441
AA16
  5155
CBM1
  11663
  6725
CBM1+GH10
  6418
CBM1+GH5
  13917
CBM1+GH6
  13120
CBM13
  12675
CBM18+CBM18+CBM18
  3898
CBM18+CBM18+CBM18+GH18
  11631
CBM18+CBM18+GH18
  14637
  2308
CBM18+CE4+CBM18
  5404
CBM18+CE4+CBM18+CBM18
  12303
  5105
CBM18+GH16
  7502
CBM18+GH18
  3897
CBM21
  5171
  2143
CBM32+AA5
  13415
  1745
  13041
CBM48
  4158
  7390
CBM48+GH13
  12121
CBM50
  10997
  14638
  13005
  2309
  11191
  6194
CBM50+CBM50
  3540
  2259
  14639
  3535
CBM50+CBM50+CBM18+GH18
  3961
CBM50+CBM50+CBM50
  12810
CBM63
  5193
  12398
  10272
CBM91
  9187